Pathway: Galactose metabolism - Hyla sarda (Sardinian treefrog)
KEGG pathway hsq00052
Organism: Hyla sarda (Sardinian treefrog) (Eukaryotes > Animals > Amphibians > Anura)
The steps and any description are KEGG's general ones. This genome's genes are matched to them by orthology.
Only part of this genome's gene assignments is listed here.
Class: Metabolism > Carbohydrate metabolism

[Galactose degradation, Leloir pathway, galactose => alpha-D-glucose-1P (module M00632, partly present)]
1. D-Galactose <=> alpha-D-Galactose (R10619, EC 5.1.3.3). Catalysed by aldose 1-epimerase: GALM (130362635).
2. alpha-D-Galactose => alpha-D-Galactose 1-phosphate. Reaction R01092.
3. alpha-D-Galactose 1-phosphate + UDP-glucose <=> UDP-alpha-D-galactose + D-Glucose 1-phosphate. Reaction R00955.
4. UDP-alpha-D-galactose <=> UDP-glucose. UDP-glucose <=> UDP-alpha-D-galactose (R00291, EC 5.1.3.2). Catalysed by UDP-glucose 4-epimerase: GALE (130355849).

[Further reactions]
  D-Galactose <=> Galactitol. D-Galactose + NADH + H+ <=> Galactitol + NAD+ (R01093, EC 1.1.1.21). Catalysed by aldehyde reductase: AKR1B1 (130267622).
  D-Tagatose 6-phosphate <=> D-Tagatose 1,6-bisphosphate. D-Tagatose 6-phosphate + ATP <=> D-Tagatose 1,6-bisphosphate + ADP (R03236, EC 2.7.1.11). Catalysed by 6-phosphofructokinase 1: PFKP (130273159), PFKL (130283861), PFKM (130358847).
  D-Tagatose 6-phosphate <=> D-Tagatose 1,6-bisphosphate. CTP + D-Tagatose 6-phosphate <=> CDP + D-Tagatose 1,6-bisphosphate (R03237, EC 2.7.1.11). Catalysed by 6-phosphofructokinase 1: PFKP, PFKL, PFKM.
  D-Tagatose 6-phosphate <=> D-Tagatose 1,6-bisphosphate. UTP + D-Tagatose 6-phosphate <=> UDP + D-Tagatose 1,6-bisphosphate (R03238, EC 2.7.1.11). Catalysed by 6-phosphofructokinase 1: PFKP, PFKL, PFKM.
  D-Tagatose 6-phosphate <=> D-Tagatose 1,6-bisphosphate. ITP + D-Tagatose 6-phosphate <=> IDP + D-Tagatose 1,6-bisphosphate (R03239, EC 2.7.1.11). Catalysed by 6-phosphofructokinase 1: PFKP, PFKL, PFKM.
  D-Galactose <=> Galactitol. D-Galactose + NADPH + H+ <=> Galactitol + NADP+ (R01095, EC 1.1.1.21). Catalysed by aldehyde reductase: AKR1B1.
  UDP-alpha-D-galactose => Lactose. UDP-alpha-D-galactose + D-Glucose <=> UDP + Lactose (R00503, EC 2.4.1.22). Catalysed by beta-1,4-galactosyltransferase 1: B4GALT1 (130367405).
  alpha-D-Glucose <=> alpha-D-Glucose 6-phosphate. ATP + alpha-D-Glucose <=> ADP + alpha-D-Glucose 6-phosphate (R01786, EC 2.7.1.1, 2.7.1.2). Catalysed by hexokinase: 130368136; glucokinase: GCK (130368034).
  alpha-D-Glucose 6-phosphate <=> alpha-D-Glucose. alpha-D-Glucose 6-phosphate + H2O <=> alpha-D-Glucose + Orthophosphate (R01788, EC 3.1.3.9). Catalysed by glucose-6-phosphatase: G6PC1 (130296407), 130296676.
  D-Glucose 1-phosphate <=> UDP-glucose. UTP + D-Glucose 1-phosphate <=> Diphosphate + UDP-glucose (R00289, EC 2.7.7.9). Catalysed by UTP--glucose-1-phosphate uridylyltransferase: UGP2 (130362881).
  D-Glucose 1-phosphate <=> alpha-D-Glucose 6-phosphate (R00959, EC 5.4.2.2). Catalysed by phosphoglucomutase: PGM1 (130283410); phosphoglucomutase / phosphopentomutase: PGM2 (130355804).
